Organism: Aspergillus tubingensis CBS 134.48. Proteins placed by automatic annotation (unreviewed entries).

Sub-pathway: L-alanine and anthranilate from L-kynurenine
Step 1 of 1: kynureninase (EC 3.7.1.3). Genes: BNA5 (ASPTUDRAFT_192899, A0A1L9MV93), BNA5 (ASPTUDRAFT_122024, A0A1L9N3N5)
  L-kynurenine + H2O = anthranilate + L-alanine + H(+) [RHEA:16813]
  3-hydroxy-L-kynurenine + H2O = 3-hydroxyanthranilate + L-alanine + H(+) [RHEA:25143]

Pathway: L-kynurenine degradation (amino-acid degradation) in Aspergillus tubingensis CBS 134.48.
